CTP biosynthesis via de novo pathway in Stemphylium lycopersici

Class: Pyrimidine metabolism. Proteins placed by automatic annotation (unreviewed entries).

Sub-pathway: CTP from UDP
Step 2 of 2: CTP synthase (glutamine hydrolyzing) (EC 6.3.4.2). Genes: DDE83_004190 (A0A364N512)
  UTP + L-glutamine + ATP + H2O = CTP + L-glutamate + ADP + phosphate + 2 H(+) [RHEA:26426]
